# Lipoic acid metabolism - Acidihalobacter prosperus
KEGG pathway aprs00785
Organism: Acidihalobacter prosperus (Prokaryotes > Bacteria > other Gammaproteobacteria > Acidihalobacter)
Derived from the reference map by orthology, which does not show that the pathway is active here.
Class: Metabolism > Metabolism of cofactors and vitamins

[Pyruvate oxidation, pyruvate => acetyl-CoA (module M00307, complete in this genome)]
1. Pyruvate + Thiamin diphosphate => 2-(alpha-Hydroxyethyl)thiamine diphosphate. Pyruvate + Thiamin diphosphate <=> 2-(alpha-Hydroxyethyl)thiamine diphosphate + CO2 (R00014, EC 1.2.4.1). Catalysed by pyruvate dehydrogenase E1 component: BI364_03890.
2. 2-(alpha-Hydroxyethyl)thiamine diphosphate + Enzyme N6-(lipoyl)lysine <=> [Dihydrolipoyllysine-residue acetyltransferase] S-acetyldihydrolipoyllysine + Thiamin diphosphate (R03270, EC 1.2.4.1). Catalysed by pyruvate dehydrogenase E1 component: BI364_03890.
3. [Dihydrolipoyllysine-residue acetyltransferase] S-acetyldihydrolipoyllysine => Acetyl-CoA + Enzyme N6-(dihydrolipoyl)lysine. Acetyl-CoA + Enzyme N6-(dihydrolipoyl)lysine <=> CoA + [Dihydrolipoyllysine-residue acetyltransferase] S-acetyldihydrolipoyllysine (R02569, EC 2.3.1.12). Catalysed by pyruvate dehydrogenase E2 component (dihydrolipoyllysine-residue acetyltransferase): BI364_03895.
  Alternative to steps 1-3: Pyruvate => Acetyl-CoA. Pyruvate + CoA + NAD+ <=> Acetyl-CoA + CO2 + NADH + H+ (R00209, EC 1.2.1.104). Catalysed by pyruvate dehydrogenase E1 component: BI364_03890; dihydrolipoyl dehydrogenase: BI364_00215, BI364_03900, BI364_12150; pyruvate dehydrogenase E2 component (dihydrolipoyllysine-residue acetyltransferase): BI364_03895.
4. Enzyme N6-(dihydrolipoyl)lysine <=> Enzyme N6-(lipoyl)lysine. Enzyme N6-(dihydrolipoyl)lysine + NAD+ <=> Enzyme N6-(lipoyl)lysine + NADH + H+ (R07618, EC 1.8.1.4). Catalysed by dihydrolipoyl dehydrogenase: BI364_00215, BI364_03900, BI364_12150.

[Lipoic acid biosynthesis, plants and bacteria, octanoyl-ACP => dihydrolipoyl-E2/H (module M00881, complete in this genome)]
1. Octanoyl-[acp] => [Lipoyl-carrier protein E2]-N6-octanoyl-L-lysine. Octanoyl-[acp] + Lipoyl-carrier protein E2 <=> [Lipoyl-carrier protein E2]-N6-octanoyl-L-lysine + Acyl-carrier protein (R12427, EC 2.3.1.181). Catalysed by lipoyl(octanoyl) transferase: BI364_13250.
2. [Lipoyl-carrier protein E2]-N6-octanoyl-L-lysine => Enzyme N6-(dihydrolipoyl)lysine. [Lipoyl-carrier protein E2]-N6-octanoyl-L-lysine + [Fe-S] cluster scaffold protein carrying a [4Fe-4S]2+ cluster + 2 S-Adenosyl-L-methionine + 2 Reduced [2Fe-2S] ferredoxin + 8 H+ <=> Enzyme N6-(dihydrolipoyl)lysine + [Fe-S] cluster scaffold protein + 2 Hydrogen sulfide + 4 Fe2+ + 2 L-Methionine + 2 5'-Deoxyadenosine + 2 Oxidized [2Fe-2S] ferredoxin (R12423, EC 2.8.1.8). Catalysed by lipoyl synthase: BI364_13245.
3. From the substrate of step 1: Octanoyl-[acp] => [Glycine cleavage system H]-N6-octanoyl-L-lysine. Octanoyl-[acp] + Glycine cleavage system H <=> [Glycine cleavage system H]-N6-octanoyl-L-lysine + Acyl-carrier protein (R12428, EC 2.3.1.181). Catalysed by lipoyl(octanoyl) transferase: BI364_13250.
4. [Glycine cleavage system H]-N6-octanoyl-L-lysine => Dihydrolipoylprotein. [Glycine cleavage system H]-N6-octanoyl-L-lysine + [Fe-S] cluster scaffold protein carrying a [4Fe-4S]2+ cluster + 2 S-Adenosyl-L-methionine + 2 Reduced [2Fe-2S] ferredoxin + 8 H+ <=> Dihydrolipoylprotein + [Fe-S] cluster scaffold protein + 2 Hydrogen sulfide + 4 Fe2+ + 2 L-Methionine + 2 5'-Deoxyadenosine + 2 Oxidized [2Fe-2S] ferredoxin (R12424, EC 2.8.1.8). Catalysed by lipoyl synthase: BI364_13245.

[Glycine cleavage system (module M00621, complete in this genome)]
1. Glycine + Lipoylprotein <=> [Protein]-S8-aminomethyldihydrolipoyllysine + CO2 (R03425, EC 1.4.4.2). Catalysed by glycine cleavage system P protein (glycine dehydrogenase) subunit 1: BI364_03285; glycine cleavage system P protein (glycine dehydrogenase) subunit 2: BI364_03295.
2. [Protein]-S8-aminomethyldihydrolipoyllysine + Tetrahydrofolate <=> Dihydrolipoylprotein + 5,10-Methylenetetrahydrofolate + Ammonia (R04125, EC 2.1.2.10). Catalysed by glycine cleavage system T protein (aminomethyltransferase): gcvT (BI364_03275).
3. Dihydrolipoylprotein <=> Lipoylprotein. Dihydrolipoylprotein + NAD+ <=> Lipoylprotein + NADH + H+ (R03815, EC 1.8.1.4). Catalysed by dihydrolipoyl dehydrogenase: BI364_00215, BI364_03900, BI364_12150.
4. From the substrate of step 2: Glycine + Tetrahydrofolate => Ammonia + 5,10-Methylenetetrahydrofolate. Glycine + Tetrahydrofolate + NAD+ <=> 5,10-Methylenetetrahydrofolate + Ammonia + CO2 + NADH + H+ (R01221, EC 1.4.1.27). Catalysed by glycine cleavage system P protein (glycine dehydrogenase) subunit 1: BI364_03285; glycine cleavage system P protein (glycine dehydrogenase) subunit 2: BI364_03295; dihydrolipoyl dehydrogenase: BI364_00215, BI364_03900, BI364_12150; glycine cleavage system T protein (aminomethyltransferase): gcvT; glycine cleavage system H protein: BI364_08710, BI364_13775, BI364_13785, BI364_03280.

[Further reactions]
  [Glycine cleavage system H]-N6-octanoyl-L-lysine <=> Dihydrolipoylprotein (R12691). Catalysed by lipoyl synthase: BI364_13770; lipoyl synthase: BI364_13755.
  2-Oxoglutarate + Thiamin diphosphate => 3-Carboxy-1-hydroxypropyl-ThPP. 2-Oxoglutarate + Thiamin diphosphate <=> 3-Carboxy-1-hydroxypropyl-ThPP + CO2 (R00621, EC 1.2.4.2). Catalysed by 2-oxoglutarate dehydrogenase E1 component: BI364_00225.
  3-Carboxy-1-hydroxypropyl-ThPP + Enzyme N6-(lipoyl)lysine <=> [Dihydrolipoyllysine-residue succinyltransferase] S-succinyldihydrolipoyllysine + Thiamin diphosphate (R03316, EC 1.2.4.2). Catalysed by 2-oxoglutarate dehydrogenase E1 component: BI364_00225.
  [Dihydrolipoyllysine-residue succinyltransferase] S-glutaryldihydrolipoyllysine => Enzyme N6-(dihydrolipoyl)lysine + Glutaryl-CoA. Glutaryl-CoA + Enzyme N6-(dihydrolipoyl)lysine <=> CoA + [Dihydrolipoyllysine-residue succinyltransferase] S-glutaryldihydrolipoyllysine (R02571, EC 2.3.1.61). Catalysed by 2-oxoglutarate dehydrogenase E2 component (dihydrolipoamide succinyltransferase): BI364_00220.
  [Dihydrolipoyllysine-residue succinyltransferase] S-succinyldihydrolipoyllysine => Succinyl-CoA + Enzyme N6-(dihydrolipoyl)lysine. Succinyl-CoA + Enzyme N6-(dihydrolipoyl)lysine <=> CoA + [Dihydrolipoyllysine-residue succinyltransferase] S-succinyldihydrolipoyllysine (R02570, EC 2.3.1.61). Catalysed by 2-oxoglutarate dehydrogenase E2 component (dihydrolipoamide succinyltransferase): BI364_00220.
  (R)-Lipoate => Lipoyl-AMP. ATP + (R)-Lipoate <=> Diphosphate + Lipoyl-AMP (R07770, EC 6.3.1.20). Catalysed by lipoate---protein ligase: BI364_05090, BI364_13765.
  Octanoic acid => [Lipoyl-carrier protein E2]-N6-octanoyl-L-lysine. ATP + Octanoic acid + Lipoyl-carrier protein E2 <=> [Lipoyl-carrier protein E2]-N6-octanoyl-L-lysine + AMP + Diphosphate (R12429, EC 6.3.1.20). Catalysed by lipoate---protein ligase: BI364_05090, BI364_13765.
  (R)-Lipoate => Lipoylprotein. ATP + (R)-Lipoate + Glycine cleavage system H <=> Lipoylprotein + AMP + Diphosphate (R12433, EC 6.3.1.20). Catalysed by lipoate---protein ligase: BI364_05090, BI364_13765.
  Dihydrolipoate => Dihydrolipoyl-AMP. ATP + Dihydrolipoate <=> Dihydrolipoyl-AMP + Diphosphate (R12434). Catalysed by lipoate---protein ligase: BI364_05090, BI364_13765.
  (R)-Lipoate => Enzyme N6-(lipoyl)lysine. ATP + (R)-Lipoate + Lipoyl-carrier protein E2 <=> Enzyme N6-(lipoyl)lysine + AMP + Diphosphate (R12449, EC 6.3.1.20). Catalysed by lipoate---protein ligase: BI364_05090, BI364_13765.

[Modules complete in this genome]
  Glycine cleavage system (M00621)
  Pyruvate oxidation, pyruvate => acetyl-CoA (M00307)
  Lipoic acid biosynthesis, plants and bacteria, octanoyl-ACP => dihydrolipoyl-E2/H (M00881)
